EMBL GEMs Prauserella marina DSM 45268: Pentose and glucuronate interconversions
Organism: Prauserella marina DSM 45268
3 reactions and 2 genes.
The model file names no subsystems; reactions are grouped by the subsystem or pathway that their identifiers have in BiGG, VMH, KEGG or MetaCyc, so a group may be only a fragment of its pathway.

- H+ [extracellular space] + Ribitol [extracellular space] -> H+ [cytosol] + Ribitol [cytosol]. Ribitol transport in via proton symporter, encoded by WP_091803016.1.
- NAD+ + Ribitol <-> H+ + NADH + D-Ribulose in the cytosol. Ribitol dehydrogenase (EC 1.1.1.56), encoded by WP_091805903.1.
- ATP + D-Ribulose -> ADP + H+ + D-Ribulose 5-phosphate in the cytosol. RBK Dr (EC 2.7.1.16, 2.7.1.47), no gene assigned.